Organism: Rhodobacter ferrooxidans. Proteins placed by automatic annotation (unreviewed entries).

Member: glucosamine-1-phosphate N-acetyltransferase (EC 2.3.1.157); UDP-N-acetylglucosamine diphosphorylase (EC 2.7.7.23). Genes: glmU (Rsw2DRAFT_0746, C8RY68)
  alpha-D-glucosamine 1-phosphate + acetyl-CoA = N-acetyl-alpha-D-glucosamine 1-phosphate + CoA + H(+) [RHEA:13725]
  N-acetyl-alpha-D-glucosamine 1-phosphate + UTP + H(+) = UDP-N-acetyl-alpha-D-glucosamine + diphosphate [RHEA:13509]
Member: UDP-3-O-(3-hydroxymyristoyl)glucosamine N-acyltransferase (EC 2.3.1.191). Genes: lpxD (Rsw2DRAFT_1104, C8RZ76)
  a UDP-3-O-[(3R)-3-hydroxyacyl]-alpha-D-glucosamine + a (3R)-hydroxyacyl-[ACP] = a UDP-2-N,3-O-bis[(3R)-3-hydroxyacyl]-alpha-D-glucosamine + holo-[ACP] + H(+) [RHEA:53836]

Pathway: LPS lipid A biosynthesis (bacterial outer membrane biogenesis) in Rhodobacter ferrooxidans.
